Molybdopterin biosynthesis in candidate division MSBL1 archaeon SCGC-AAA382A03

Class: Cofactor biosynthesis. Proteins placed by automatic annotation (unreviewed entries).

Member: GTP 3',8-cyclase (EC 4.1.99.22). Genes: moaA (AKJ49_01850, A0A133VDY6)
  GTP + AH2 + S-adenosyl-L-methionine = (8S)-3',8-cyclo-7,8-dihydroguanosine 5'-triphosphate + 5'-deoxyadenosine + L-methionine + A + H(+) [RHEA:49576]
